Organism: Schrenkiella parvula
Source: MapMan bin assignment (PLAZA 5.0)

Genes assigned to this bin (2):
- Sp7g22920
- Sp6g12760

MapMan bin: Protein homeostasis > ubiquitin-proteasome system > ubiquitin-fold protein conjugation > SUMO conjugation (sumoylation) > SUMO activating E1 heterodimer > small component SAE1
Identifier: 19.2.2.2.2.1
Parent bin: Protein homeostasis > ubiquitin-proteasome system > ubiquitin-fold protein conjugation > SUMO conjugation (sumoylation) > SUMO activating E1 heterodimer
